TRNA-queuosine biosynthesis in Sphingomonas adhaesiva

Class: tRNA modification. Proteins placed by automatic annotation (unreviewed entries).

Member: preQ1 synthase (EC 1.7.1.13). Genes: queF (COA07_10180, A0A2A4I790)
  7-aminomethyl-7-carbaguanine + 2 NADP(+) = 7-cyano-7-carbaguanine + 2 NADPH + 3 H(+) [RHEA:13409]
Member: tRNA-guanosine(34) preQ1 transglycosylase (EC 2.4.2.29). Genes: tgt (COA07_14035, A0A2A4I746)
  7-aminomethyl-7-carbaguanine + guanosine(34) in tRNA = 7-aminomethyl-7-carbaguanosine(34) in tRNA + guanine [RHEA:24104]
Member: S-adenosylmethionine:tRNA ribosyltransferase-isomerase (EC 2.4.99.17). Genes: queA (COA07_11360, A0A2A4I7C7)
  7-aminomethyl-7-carbaguanosine(34) in tRNA + S-adenosyl-L-methionine = epoxyqueuosine(34) in tRNA + adenine + L-methionine + 2 H(+) [RHEA:32155]
Member: epoxyqueuosine reductase (EC 1.17.99.6). Genes: queH (COA07_05305, A0A2A4IB28)
  epoxyqueuosine(34) in tRNA + AH2 = queuosine(34) in tRNA + A + H2O [RHEA:32159]
